# Spliceosome - Neomonachus schauinslandi (Hawaiian monk seal)
KEGG pathway nsu03040
Organism: Neomonachus schauinslandi (Hawaiian monk seal) (Eukaryotes > Animals > Mammals > Carnivora)
Genes are placed on KEGG's reference pathway by orthology. The organism may not use every step.
Class: Genetic Information Processing > Transcription

After transcription, eukaryotic mRNA precursors contain protein-coding exons and noncoding introns. In the following splicing, introns are excised and exons are joined by a macromolecular complex, the spliceosome. The standard spliceosome is made up of five small nuclear ribonucleoproteins (snRNPs), U1, U2, U4, U5, and U6 snRNPs, and several spliceosome-associated proteins (SAPs). Spliceosomes are not a simple stable complex, but a dynamic family of particles that assemble on the mRNA precursor and help fold it into a conformation that allows transesterification to proceed. Various spliceosome forms (e.g. A-, B- and C-complexes) have been identified.

Genes:
110574245: LOW QUALITY PROTEIN: heat shock cognate 71 kDa protein-like [K03283]
HSPA8 (110586368): heat shock cognate 71 kDa protein isoform X1 [K03283]
110586650: LOW QUALITY PROTEIN: heat shock cognate 71 kDa protein-like [K03283]
110586849: heat shock 70 kDa protein 1 [K03283]
110586850: heat shock 70 kDa protein 1 [K03283]
110586857: heat shock 70 kDa protein 1-like [K03283]
HSPA6 (110588176): LOW QUALITY PROTEIN: heat shock 70 kDa protein 6 [K03283]
SNW1 (110571481): SNW domain-containing protein 1 isoform X1 [K06063]
110589396: LOW QUALITY PROTEIN: SNW domain-containing protein 1-like [K06063]
PPIE (110574932): peptidyl-prolyl cis-trans isomerase E [K09564; EC 5.2.1.8]
PPIH (110574950): peptidyl-prolyl cis-trans isomerase H isoform X2 [K09567; EC 5.2.1.8]
PRPF19 (110575872): pre-mRNA-processing factor 19 [K10599; EC 2.3.2.27]
SNRPB (110579386): small nuclear ribonucleoprotein-associated proteins B and B' isoform X2 [K11086]
SNRPD1 (110577014): small nuclear ribonucleoprotein Sm D1 isoform X1 [K11087]
SNRPD3 (110578333): small nuclear ribonucleoprotein Sm D3 [K11088]
SNRPA (110590256): U1 small nuclear ribonucleoprotein A isoform X1 [K11091]
SNRPA1 (110572257): U2 small nuclear ribonucleoprotein A' isoform X1 [K11092]
110576807: LOW QUALITY PROTEIN: U2 small nuclear ribonucleoprotein A'-like [K11092]
SNRNP70 (110572933): U1 small nuclear ribonucleoprotein 70 kDa isoform X2 [K11093]
110577022: U2 small nuclear ribonucleoprotein B''-like [K11094]
SNRPB2 (110589981): U2 small nuclear ribonucleoprotein B'' isoform X1 [K11094]
110573157: LOW QUALITY PROTEIN: U1 small nuclear ribonucleoprotein C-like [K11095]
SNRPC (110575604): U1 small nuclear ribonucleoprotein C isoform X2 [K11095]
110588725: U1 small nuclear ribonucleoprotein C-like [K11095]
SNRPD2 (110572776): small nuclear ribonucleoprotein Sm D2 [K11096]
110570579: small nuclear ribonucleoprotein E-like [K11097]
SNRPE (110577275): small nuclear ribonucleoprotein E [K11097]
110578458: small nuclear ribonucleoprotein E-like [K11097]
110579072: small nuclear ribonucleoprotein E-like [K11097]
110582070: small nuclear ribonucleoprotein E-like [K11097]
110582141: small nuclear ribonucleoprotein E-like [K11097]
110584852: small nuclear ribonucleoprotein E-like [K11097]
110588889: small nuclear ribonucleoprotein E-like [K11097]
110589717: small nuclear ribonucleoprotein E-like [K11097]
110589897: small nuclear ribonucleoprotein E [K11097]
SNRPF (110578022): small nuclear ribonucleoprotein F [K11098]
110587414: small nuclear ribonucleoprotein F-like [K11098]
110570773: small nuclear ribonucleoprotein G-like [K11099]
110575081: small nuclear ribonucleoprotein G-like [K11099]
110575272: small nuclear ribonucleoprotein G-like [K11099]
110576850: small nuclear ribonucleoprotein G-like [K11099]
110579082: small nuclear ribonucleoprotein G-like [K11099]
110580295: small nuclear ribonucleoprotein G-like [K11099]
110582380: small nuclear ribonucleoprotein G-like [K11099]
110583961: small nuclear ribonucleoprotein G [K11099]
110586579: small nuclear ribonucleoprotein G-like [K11099]
SNRPG (110588816): small nuclear ribonucleoprotein G [K11099]
110589592: small nuclear ribonucleoprotein G-like [K11099]
110591445: small nuclear ribonucleoprotein G-like [K11099]
110591756: small nuclear ribonucleoprotein G-like [K11099]
110593220: small nuclear ribonucleoprotein G-like [K11099]
SART1 (110576000): U4/U6.U5 tri-snRNP-associated protein 1 isoform X1 [K11984]
LSM2 (110586723): U6 snRNA-associated Sm-like protein LSm2 [K12621]
110569716: U6 snRNA-associated Sm-like protein LSm3 [K12622]
LSM3 (110584826): U6 snRNA-associated Sm-like protein LSm3 [K12622]
110587167: U6 snRNA-associated Sm-like protein LSm3 [K12622]
110587223: U6 snRNA-associated Sm-like protein LSm3 [K12622]
110587690: U6 snRNA-associated Sm-like protein LSm3 [K12622]
LSM4 (110574420): U6 snRNA-associated Sm-like protein LSm4 [K12623]
LSM5 (110580013): U6 snRNA-associated Sm-like protein LSm5 [K12624]
LSM6 (110571192): U6 snRNA-associated Sm-like protein LSm6 isoform X1 [K12625]
LSM7 (110593888): U6 snRNA-associated Sm-like protein LSm7 [K12626]
LSM8 (110588929): LSM8 homolog, U6 small nuclear RNA associated [K12627]
PRPF4 (110581409): U4/U6 small nuclear ribonucleoprotein Prp4 [K12662]
PPIL1 (110575682): peptidyl-prolyl cis-trans isomerase-like 1 [K12733; EC 5.2.1.8]
110593241: peptidyl-prolyl cis-trans isomerase-like 1 [K12733; EC 5.2.1.8]
110570495: heterogeneous nuclear ribonucleoprotein A1-like [K12741]
110571217: heterogeneous nuclear ribonucleoprotein A1-like [K12741]
110575131: heterogeneous nuclear ribonucleoprotein A1-like [K12741]
110576249: heterogeneous nuclear ribonucleoprotein A1 isoform X1 [K12741]
HNRNPA1 (110577400): heterogeneous nuclear ribonucleoprotein A1 isoform X1 [K12741]
110579523: heterogeneous nuclear ribonucleoprotein A1 isoform X1 [K12741]
110582122: heterogeneous nuclear ribonucleoprotein A1-like [K12741]
110582795: heterogeneous nuclear ribonucleoprotein A1-like [K12741]
110583929: LOW QUALITY PROTEIN: heterogeneous nuclear ribonucleoprotein A3-like [K12741]
110591015: heterogeneous nuclear ribonucleoprotein A1 [K12741]
HNRNPA3 (110591882): heterogeneous nuclear ribonucleoprotein A3 isoform X1 [K12741]
110591972: LOW QUALITY PROTEIN: heterogeneous nuclear ribonucleoprotein A3-like [K12741]
110592219: heterogeneous nuclear ribonucleoprotein A1-like [K12741]
110592863: heterogeneous nuclear ribonucleoprotein A1 [K12741]
110593471: heterogeneous nuclear ribonucleoprotein A1-like [K12741]
DDX46 (110590935): probable ATP-dependent RNA helicase DDX46 isoform X1 [K12811; EC 5.6.2.7]
DDX39B (110586631): spliceosome RNA helicase DDX39B isoform X3 [K12812; EC 5.6.2.7]
DHX16 (110586855): pre-mRNA-splicing factor ATP-dependent RNA helicase DHX16 isoform X1 [K12813; EC 5.6.2.6]
DHX38 (110592266): pre-mRNA-splicing factor ATP-dependent RNA helicase PRP16 isoform X1 [K12815; EC 5.6.2.6]
CDC40 (110583065): pre-mRNA-processing factor 17 [K12816]
PRPF18 (110586476): pre-mRNA-splicing factor 18 isoform X3 [K12817]
DHX8 (110573301): ATP-dependent RNA helicase DHX8 isoform X1 [K12818; EC 5.6.2.6]
SLU7 (110587738): pre-mRNA-splicing factor SLU7 [K12819]
DHX15 (110571346): pre-mRNA-splicing factor ATP-dependent RNA helicase DHX15 isoform X1 [K12820; EC 5.6.2.6]
PRPF40A (110591918): pre-mRNA-processing factor 40 homolog A isoform X1 [K12821]
PRPF40B (110593520): pre-mRNA-processing factor 40 homolog B isoform X1 [K12821]
RBM25 (110571626): RNA-binding protein 25 isoform X1 [K12822]
DDX5 (110570469): probable ATP-dependent RNA helicase DDX5 [K12823; EC 5.6.2.7]
TCERG1 (110590899): transcription elongation regulator 1 isoform X2 [K12824]
SF3A1 (110592585): splicing factor 3A subunit 1 [K12825]
110584155: LOW QUALITY PROTEIN: splicing factor 3A subunit 2-like [K12826]
SF3A2 (110593855): splicing factor 3A subunit 2 [K12826]
SF3A3 (110574919): splicing factor 3A subunit 3 isoform X1 [K12827]
SF3B1 (110592295): splicing factor 3B subunit 1 isoform X1 [K12828]
SF3B2 (110576371): splicing factor 3B subunit 2 isoform X1 [K12829]
SF3B3 (110594219): splicing factor 3B subunit 3 isoform X1 [K12830]
SF3B4 (110578545): splicing factor 3B subunit 4 isoform X1 [K12831]
110580494: splicing factor 3B subunit 4-like [K12831]
110589452: splicing factor 3B subunit 4-like [K12831]
SF3B5 (110583060): splicing factor 3B subunit 5 [K12832]
SF3B6 (110587525): splicing factor 3B subunit 6 [K12833]
PHF5A (110578216): LOW QUALITY PROTEIN: PHD finger-like domain-containing protein 5A [K12834]
DDX42 (110570461): ATP-dependent RNA helicase DDX42 [K12835; EC 5.6.2.7]
U2AF1 (110571044): splicing factor U2AF 35 kDa subunit isoform X2 [K12836]
U2AF1L4 (110590144): splicing factor U2AF 26 kDa subunit isoform X2 [K12836]
U2AF2 (110573747): splicing factor U2AF 65 kDa subunit isoform X1 [K12837]
PUF60 (110579258): poly(U)-binding-splicing factor PUF60 isoform X2 [K12838]
SMNDC1 (110589214): survival of motor neuron-related-splicing factor 30 isoform X1 [K12839]
RBM17 (110586457): splicing factor 45 [K12840]
CHERP (110574566): LOW QUALITY PROTEIN: calcium homeostasis endoplasmic reticulum protein [K12841]
U2SURP (110570819): U2 snRNP-associated SURP motif-containing protein isoform X2 [K12842]
PRPF3 (110578532): U4/U6 small nuclear ribonucleoprotein Prp3 [K12843]
PRPF31 (110573762): U4/U6 small nuclear ribonucleoprotein Prp31 isoform X1 [K12844]
SNU13 (110578221): NHP2-like protein 1 isoform X1 [K12845]
110590152: NHP2-like protein 1 [K12845]
SNRNP27 (110588870): U4/U6.U5 small nuclear ribonucleoprotein 27 kDa protein [K12846]
USP39 (110587538): U4/U6.U5 tri-snRNP-associated protein 2 [K12847]
ZMAT2 (110590939): zinc finger matrin-type protein 2 isoform X1 [K12848]
PRPF38A (110575049): pre-mRNA-splicing factor 38A [K12849]
PRPF38B (110580305): pre-mRNA-splicing factor 38B [K12850]
EFTUD2 (110573289): 116 kDa U5 small nuclear ribonucleoprotein component [K12852]
SNRNP200 (110587559): U5 small nuclear ribonucleoprotein 200 kDa helicase [K12854; EC 5.6.2.6]
PRPF6 (110569862): pre-mRNA-processing factor 6 isoform X1 [K12855]
PRPF8 (110593255): pre-mRNA-processing-splicing factor 8 isoform X1 [K12856]
SNRNP40 (110574836): U5 small nuclear ribonucleoprotein 40 kDa protein [K12857]
DDX23 (110593506): probable ATP-dependent RNA helicase DDX23 [K12858; EC 5.6.2.7]
TXNL4A (110576913): thioredoxin-like protein 4A isoform X1 [K12859]
CDC5L (110582199): cell division cycle 5-like protein isoform X1 [K12860]
BCAS2 (110580338): pre-mRNA-splicing factor SPF27 [K12861]
PLRG1 (110588463): pleiotropic regulator 1 isoform X1 [K12862]
CWC15 (110570974): spliceosome-associated protein CWC15 homolog [K12863]
CTNNBL1 (110579308): beta-catenin-like protein 1 isoform X1 [K12864]
PQBP1 (110570822): polyglutamine-binding protein 1 [K12865]
WBP11 (110581096): WW domain-binding protein 11 [K12866]
XAB2 (110593771): pre-mRNA-splicing factor SYF1 [K12867]
SYF2 (110574767): pre-mRNA-splicing factor SYF2 [K12868]
CRNKL1 (110589979): crooked neck-like protein 1 [K12869]
ISY1 (110584999): pre-mRNA-splicing factor ISY1 homolog [K12870]
CCDC12 (110577586): coiled-coil domain-containing protein 12 [K12871]
RBM22 (110586828): pre-mRNA-splicing factor RBM22 isoform X1 [K12872]
BUD31 (110571982): protein BUD31 homolog isoform X2 [K12873]
AQR (110585130): RNA helicase aquarius [K12874]
ACIN1 (110585465): apoptotic chromatin condensation inducer in the nucleus isoform X1 [K12875]
RBM8A (110578561): RNA-binding protein 8A isoform X1 [K12876]
MAGOH (110575056): protein mago nashi homolog [K12877]
MAGOHB (110580883): protein mago nashi homolog 2 isoform X1 [K12877]
THOC1 (110576833): THO complex subunit 1 [K12878]
THOC2 (110577372): THO complex subunit 2 isoform X1 [K12879]
THOC3 (110588241): THO complex subunit 3 [K12880]
ALYREF (110572420): THO complex subunit 4 [K12881]
NCBP1 (110581837): nuclear cap-binding protein subunit 1 isoform X1 [K12882]
NCBP2L (110570419): nuclear cap-binding protein subunit 2-like [K12883]
NCBP2 (110582717): nuclear cap-binding protein subunit 2 isoform X1 [K12883]
HNRNPC (110585152): heterogeneous nuclear ribonucleoproteins C1/C2 isoform X1 [K12884]
RBMX (110575988): RNA-binding motif protein, X chromosome isoform X1 [K12885]
HNRNPK (110569992): heterogeneous nuclear ribonucleoprotein K isoform X1 [K12886]
HNRNPM (110594120): heterogeneous nuclear ribonucleoprotein M isoform X1 [K12887]
HNRNPU (110580227): heterogeneous nuclear ribonucleoprotein U isoform X2 [K12888]
PCBP1 (110588684): poly(rC)-binding protein 1 isoform X1 [K12889]
SRSF1 (110592804): serine/arginine-rich splicing factor 1 isoform X1 [K12890]
SRSF2 (110572583): serine/arginine-rich splicing factor 2 [K12891]
SRSF3 (110575680): serine/arginine-rich splicing factor 3 [K12892]
SRSF5 (110571615): serine/arginine-rich splicing factor 5 [K12893]
SRSF4 (110575405): serine/arginine-rich splicing factor 4 isoform X1 [K12893]
SRSF6 (110579609): serine/arginine-rich splicing factor 6 isoform X1 [K12893]
SRSF7 (110587555): serine/arginine-rich splicing factor 7 isoform X1 [K12896]
TRA2A (110579964): transformer-2 protein homolog alpha [K12897]
TRA2B (110582381): transformer-2 protein homolog beta isoform X2 [K12897]
110572073: serine/arginine-rich splicing factor 10-like [K12900]
SRSF10 (110575180): serine/arginine-rich splicing factor 10 isoform X1 [K12900]
EIF4A3 (110572488): eukaryotic initiation factor 4A-III [K13025; EC 5.6.2.7]
SF1 (110576346): splicing factor 1 isoform X1 [K13095]
FUS (110589756): RNA-binding protein FUS isoform X1 [K13098]
GPKOW (110571229): G-patch domain and KOW motifs-containing protein isoform X1 [K13101]
BUD13 (110586179): BUD13 homolog isoform X1 [K13106]
RBMX2 (110576497): RNA-binding motif protein, X-linked 2 [K13107]
SNIP1 (110574908): smad nuclear-interacting protein 1 [K13108]
THOC5 (110592422): THO complex subunit 5 homolog [K13174]
THOC6 (110588078): THO complex subunit 6 homolog isoform X1 [K13175]
THOC7 (110584827): THO complex subunit 7 homolog isoform X1 [K13176]
123323554: U1 spliceosomal RNA [K14276]
123323555: U1 spliceosomal RNA [K14276]
123324251: U1 spliceosomal RNA [K14276]
123324508: U1 spliceosomal RNA [K14276]
123324767: U1 spliceosomal RNA [K14276]
123324779: U1 spliceosomal RNA [K14276]
123324790: U1 spliceosomal RNA [K14276]
123325010: U1 spliceosomal RNA [K14276]
123325910: U1 spliceosomal RNA [K14276]
123325921: U1 spliceosomal RNA [K14276]
123325942: U1 spliceosomal RNA [K14276]
123326283: U1 spliceosomal RNA [K14276]
123326803: U1 spliceosomal RNA [K14276]
123326804: U1 spliceosomal RNA [K14276]
123323269: U2 spliceosomal RNA [K14277]
123323557: U2 spliceosomal RNA [K14277]
123323792: U2 spliceosomal RNA [K14277]
123323908: U2 spliceosomal RNA [K14277]
123324254: U2 spliceosomal RNA [K14277]
123324258: U2 spliceosomal RNA [K14277]
123324525: U2 spliceosomal RNA [K14277]
123324799: U2 spliceosomal RNA [K14277]
123324807: U2 spliceosomal RNA [K14277]
123325049: U2 spliceosomal RNA [K14277]
123325050: U2 spliceosomal RNA [K14277]
123325251: U2 spliceosomal RNA [K14277]
123325452: U2 spliceosomal RNA [K14277]
123325456: U2 spliceosomal RNA [K14277]
123325963: U2 spliceosomal RNA [K14277]
123326135: U2 spliceosomal RNA [K14277]
123326137: U2 spliceosomal RNA [K14277]
123326316: U2 spliceosomal RNA [K14277]
123326327: U2 spliceosomal RNA [K14277]
123326345: U2 spliceosomal RNA [K14277]
123326586: U2 spliceosomal RNA [K14277]
123326590: U2 spliceosomal RNA [K14277]
123323576: U4 spliceosomal RNA [K14278]
123323578: U4 spliceosomal RNA [K14278]
123323613: U4 spliceosomal RNA [K14278]
123324086: U4 spliceosomal RNA [K14278]
123324104: U4 spliceosomal RNA [K14278]
123324346: U4 spliceosomal RNA [K14278]
123324347: U4 spliceosomal RNA [K14278]
123324624: U4 spliceosomal RNA [K14278]
123324896: U4 spliceosomal RNA [K14278]
123325541: U4 spliceosomal RNA [K14278]
123325542: U4 spliceosomal RNA [K14278]
123325672: U4 spliceosomal RNA [K14278]
123325979: U4 spliceosomal RNA [K14278]
123325980: U4 spliceosomal RNA [K14278]
123326711: U4 spliceosomal RNA [K14278]
123326712: U4 spliceosomal RNA [K14278]
123326714: U4 spliceosomal RNA [K14278]
123326873: U4 spliceosomal RNA [K14278]
123324637: U5 spliceosomal RNA [K14279]
123324638: U5 spliceosomal RNA [K14279]
123325739: U5 spliceosomal RNA [K14279]
123325741: U5 spliceosomal RNA [K14279]
123323438: U6 spliceosomal RNA [K14280]
123323440: U6 spliceosomal RNA [K14280]
123323442: U6 spliceosomal RNA [K14280]
123323455: U6 spliceosomal RNA [K14280]
123323460: U6 spliceosomal RNA [K14280]
123323476: U6 spliceosomal RNA [K14280]
123324126: U6 spliceosomal RNA [K14280]
123324130: U6 spliceosomal RNA [K14280]
123324131: U6 spliceosomal RNA [K14280]
123324132: U6 spliceosomal RNA [K14280]
123324192: U6 spliceosomal RNA [K14280]
123324207: U6 spliceosomal RNA [K14280]
123324377: U6 spliceosomal RNA [K14280]
123324389: U6 spliceosomal RNA [K14280]
123324393: U6 spliceosomal RNA [K14280]
123324408: U6 spliceosomal RNA [K14280]
123324641: U6 spliceosomal RNA [K14280]
123324642: U6 spliceosomal RNA [K14280]
123324643: U6 spliceosomal RNA [K14280]
123324651: U6 spliceosomal RNA [K14280]
123324666: U6 spliceosomal RNA [K14280]
123324670: U6 spliceosomal RNA [K14280]
123324922: U6 spliceosomal RNA [K14280]
123324924: U6 spliceosomal RNA [K14280]
123324927: U6 spliceosomal RNA [K14280]
123324928: U6 spliceosomal RNA [K14280]
123324930: U6 spliceosomal RNA [K14280]
123324932: U6 spliceosomal RNA [K14280]
123324939: U6 spliceosomal RNA [K14280]
123325139: U6 spliceosomal RNA [K14280]
123325141: U6 spliceosomal RNA [K14280]
123325145: U6 spliceosomal RNA [K14280]
123325151: U6 spliceosomal RNA [K14280]
123325340: U6 spliceosomal RNA [K14280]
123325367: U6 spliceosomal RNA [K14280]
123325550: U6 spliceosomal RNA [K14280]
123325558: U6 spliceosomal RNA [K14280]
123325559: U6 spliceosomal RNA [K14280]
123325572: U6 spliceosomal RNA [K14280]
123325576: U6 spliceosomal RNA [K14280]
123325746: U6 spliceosomal RNA [K14280]
123325754: U6 spliceosomal RNA [K14280]
123325796: U6 spliceosomal RNA [K14280]
123326045: U6 spliceosomal RNA [K14280]
123326046: U6 spliceosomal RNA [K14280]
123326047: U6 spliceosomal RNA [K14280]
123326050: U6 spliceosomal RNA [K14280]
123326065: U6 spliceosomal RNA [K14280]
123326243: U6 spliceosomal RNA [K14280]
123326514: U6 spliceosomal RNA [K14280]
123326527: U6 spliceosomal RNA [K14280]
123326553: U6 spliceosomal RNA [K14280]
123326730: U6 spliceosomal RNA [K14280]
123326828: U6 spliceosomal RNA [K14280]
123326918: U6 spliceosomal RNA [K14280]
123326924: U6 spliceosomal RNA [K14280]
123326951: U6 spliceosomal RNA [K14280]
123326967: U6 spliceosomal RNA [K14280]
CASC3 (110592802): protein CASC3 [K14323]
SRSF9 (110592416): serine/arginine-rich splicing factor 9 [K21123]
CWC25 (110592953): pre-mRNA-splicing factor CWC25 [K28450]
YJU2 (110593792): splicing factor YJU2 [K28527]
